L-leucine biosynthesis in Paenibacillus mucilaginosus 3016

Class: Amino-acid biosynthesis. Proteins placed by automatic annotation (unreviewed entries).

Sub-pathway: L-leucine from 3-methyl-2-oxobutanoate
Step 1 of 4: 2-isopropylmalate synthase (EC 2.3.3.13). Genes: leuA (PM3016_645, H6NTE7)
  3-methyl-2-oxobutanoate + acetyl-CoA + H2O = (2S)-2-isopropylmalate + CoA + H(+) [RHEA:21524]
Step 2 of 4: 3-isopropylmalate dehydratase (EC 4.2.1.33). Genes: leuD (PM3016_5388, H6NBC0), PM3016_5389 (H6NDP0)
  (2R,3S)-3-isopropylmalate = (2S)-2-isopropylmalate [RHEA:32287]
Step 3 of 4: 3-isopropylmalate dehydrogenase (EC 1.1.1.85). Genes: leuB (PM3016_653, H6NTF5)
  (2R,3S)-3-isopropylmalate + NAD(+) = 4-methyl-2-oxopentanoate + CO2 + NADH [RHEA:32271]
Step 4 of 4: branched-chain-amino-acid transaminase (EC 2.6.1.42). Genes: PM3016_2754 (H6NHN3)
  L-leucine + 2-oxoglutarate = 4-methyl-2-oxopentanoate + L-glutamate [RHEA:18321]
  L-isoleucine + 2-oxoglutarate = (S)-3-methyl-2-oxopentanoate + L-glutamate [RHEA:24801]
  L-valine + 2-oxoglutarate = 3-methyl-2-oxobutanoate + L-glutamate [RHEA:24813]

Not placed at a step:
Other members. Genes: PM3016_528 (H6NSV4)
